Organism: Brassica oleracea var. capitata
Source: Boleracea_capitataCyc enzyme list, placed on PMN pathways by enzyme name (computationally predicted pathway/genome database)

Steps:
1. violaxanthin => trans-neoxanthin (EC 5.3.99.9)
   no enzyme is linked to this step in the database
2. trans-neoxanthin => 9'-cis-neoxanthin (EC 5.2.1)
   no enzyme is linked to this step in the database
3. 9'-cis-neoxanthin + dioxygen => 2-cis,4-trans-xanthoxin + (3S,5R,6R)-3,5-dihydroxy-6,7-didehydro-5,6-dihydro-12'-apo-β-caroten-12'-al (EC 1.13.11.51)
   enzyme: 9-cis-epoxycarotenoid dioxygenase, encoded by Bol007451, Bol035582, Bol029878, Bol022516, Bol005093, Bol018961, Bol037062, Bol027485, Bol009345, Bol009433
4. 2-cis,4-trans-xanthoxin + NAD+ => (+)-cis-abscisic aldehyde + NADH + H+ (EC 1.1.1.288)
   enzyme: xanthoxin dehydrogenase, encoded by Bol028720, Bol035060, Bol031111, Bol031113, Bol042835, Bol004988
5. (+)-cis-abscisic aldehyde + H2O + dioxygen => H+ + 2-cis-abscisate + hydrogen peroxide (EC 1.2.3.14)
   no enzyme is linked to this step in the database

Genes (16): Bol007451, Bol035582, Bol029878, Bol022516, Bol005093, Bol018961, Bol037062, Bol027485, Bol009345, Bol009433, Bol028720, Bol035060, Bol031111, Bol031113, Bol042835, Bol004988

This is the pathway abscisic acid biosynthesis

Identifier: PWY-695
Synonyms: ABA synthesis
Pathway class: Abscisic Acid Biosynthesis
Linked pathways: 2-cis-abscisate -> abscisic acid degradation to phaseic acid -> abscisic acid degradation by glucosylation
Expected taxonomic range: Embryophyta
Evidence in the reference record: experimental
References: PMID 15862093, 12692318

Summary (from the reference record of this pathway):
Abscisic acid was initially thought to induce abscission of leaves. Now, however, abscission is known to be regulated by ethylene. Accumulation of ABA during seed development has been associated with maturation of the seed, development of desiccation tolerance and suppression of vivipary. Rapid increases of ABA has also been linked to water stress-induced closure of stomata. (Buchanan et al, Biochemistry and Molecular Biology of Plants).
